Upstream protein: Il6
Organism: Rattus norvegicus (translated from human by orthology)
Modification: phosphorylation
Evidence: text mining, prediction, high-throughput screens or automatic expansion of pathway diagrams; not curated as such by hand; the effect may be indirect
Protein name: Interleukin-6

Proteins and sites reported downstream:
1. Cav1: Tyr14 [REACH; PMID 25748795, 27773804]
2. Dapk3: Thr265 [REACH; PMID 16325270]
3. Esr1: Ser123 [REACH, Sparser; PMID 25943392]
4. Irs1: Ser302 [REACH; PMID 18796617, 30843740]; Ser318 [REACH, Sparser; PMID 16418171]
5. Lyn: Tyr397 [BEL-Large-Corpus; PMID 15626731]; Tyr508 [BEL-Large-Corpus; PMID 15626731]
6. Mtor: Ser2448 [Sparser; PMID 27658964]
7. Nos3: Ser1176 [REACH; PMID 19647446]
8. Rps6kb1: Ser424 [BEL-Large-Corpus; PMID 12515720]; Ser447 [BEL-Large-Corpus; PMID 12515720]
9. Sqstm1: Ser348 [REACH; PMID 29784660]
10. Stat1: Tyr701 [Sparser; PMID 17997851]
11. Stat3: Tyr705 [BEL-Large-Corpus, REACH, RLIMS-P, Sparser; PMID 11322950, 16413512, 16520748, 17142955, 18611949, 19267906, 19380824, 19502419, 19741197, 19962667, 20053726, 20185553, 20371721, 21442031, 21538419, 21619877, 21625597, 22079905, 22236378, 22698915, 22829072, 22844518, 22905257, 23438478, 23583378, 23782265, 24078775, 24197137, 24410832, 24496235, 24513872, 24520293, 24533098, 24619648, 24655440, 24661007, 24687132, 24721162, 24743777, 24789104, 24883303, 25400510, 25452693, 25750173, 25881314, 26010889, 26061710, 26101800, 26166037, 26291658, 26417930, 26580615, 26823495, 26883202, 26892021, 26893580, 26912317, 26945971, 27074565, 27076684, 27108527, 27311882, 27795451, 27840174, 27866206, 27995459, 28001439, 28222632, 28602977, 28687744, 28722170, 28881473, 28955792, 29082496, 29237778, 29270528, 29330478, 29410184, 29606890, 29636527, 29702530, 29807795, 30143645, 30185178, 30606233, 30918582, 31118769, 31201357, 31698775, 31803051, 31817171, 31900385, 32855767, 32940862, 33015502, 33262462, 33392396, 33413536, 33428604, 33594167, 33618332, 33763491, 33828598, 35096622]; Ser727 [BEL-Large-Corpus, REACH, Sparser; PMID 10845908, 11056211, 11322950, 11728826, 12643014, 16036105, 16278387, 16413512, 16520748, 17081797, 17237271, 19380824, 21538419, 21617181, 21619877, 23352233, 24687132, 25740948, 26010889, 26061710, 26101800, 26291658, 26417930, 27074565, 28128332, 29082496, 29662014, 30675525]
12. Stk11: Ser431 [REACH, RLIMS-P, Sparser; PMID 18796617]
13. Vasp: Ser154 [Sparser; PMID 23782265]